One subsystem of Chlorella Ohadii GEM (fayazsoleymani/c_ohadii_GEM), a genome-scale metabolic model of Chlorella ohadii: 6 reactions and 12 genes.
The model file names no subsystems; reactions are grouped by the subsystem or pathway that their identifiers have in BiGG, VMH, KEGG or MetaCyc, so a group may be only a fragment of its pathway.

- ATP + 2'-deoxyadenosine -> ADP + dAMP + H+ in the mitochondrion. 2'-deoxyadenosine kinase;2'-deoxyadenosine kinase (ATP) (EC 2.7.1.74, 2.7.1.76, 2.7.1.145), encoded by KAI7842119.1.
- dGDP [cytoplasm] + ATP [cytoplasm] -> pmet_DGDPKIN-RXN [0]. dGDP kinase (EC 2.7.4.6), encoded by (KAI7844367.1 and KAI7845218.1 and KAI7845554.1) or KAI7839914.1 or KAI7840054.1.
- S-adenosyl-L-methionine [cytoplasm] + L-tyrosine [cytoplasm] + 5-amino-6-(D-ribitylamino)uracil [cytoplasm] + 4.62281e-05 prot_KAI7843560.1 [0] -> 2-iminoacetate [cytoplasm] + 5-amino-5-(4-hydroxybenzyl)-6-(D-ribitylimino)-5,6-dihydrouracil [cytoplasm] + 2 H+ [cytoplasm] + 5'-deoxyadenosine [cytoplasm] + L-methionine [cytoplasm]. 5-amino-6-(D-ribitylamino)uracil--L-tyrosine 4-methylphenol transferase (EC 2.5.1.147), encoded by KAI7836736.1.
- ATP + 2'-deoxyguanosine -> ADP + H+ + dGMP in the mitochondrion. 2'-deoxyguanosine kinase;2'-deoxyguanosine kinase (ATP) (EC 2.7.1.74, 2.7.1.113, 2.7.1.145), encoded by KAI7842119.1.
- 5-phospho-alpha-D-ribose 1-diphosphate [cytoplasm] + uracil [cytoplasm] -> pmet_URACIL-PRIBOSYLTRANS-RXN [0]. uracil phosphoribosyltransferase (EC 2.4.2.9), encoded by KAI7845573.1 or KAI7839002.1.
- 2-phospho-D-glycerate [cytoplasm] -> pmet_3PGAREARR-RXN [0]. 2,3-bisphosphoglycerate-independent phosphoglycerate mutase;2,3-bisphosphoglycerate-dependent phosphoglycerate mutase;cofactor-independent phosphoglycerate mutase (EC 5.4.2.12), encoded by KAI7842857.1 or KAI7837955.1 or KAI7845742.1.

Subsystem: purine deoxyribonucleosides salvage